A KEGG organism pathway
Organism: Macaca mulatta (rhesus monkey) (Eukaryotes > Animals > Mammals > Primates)
Genes are placed on KEGG's reference pathway by orthology. The organism may not use every step.

Interactions and regulation (reference wiring, genes placed by orthology):
- Key: -> activation, -| inhibition, => induced expression, =| repressed expression, --- binding, -+- dissociation, ..> indirect effect, -/- lost interaction, ... state change.
- PEX1 is linked to PEX6 (relation type not given)
- PEX6 is linked to PEX26 (relation type not given)
- PEX7 is linked to PEX5L/PEX5 (relation type not given)
- PEX5L/PEX5 is linked to PEX14 (relation type not given)
- PEX13 is linked to PEX14 (relation type not given)

Genes:
- IDH2 (701480): isocitrate dehydrogenase [NADP], mitochondrial [K00031; EC 1.1.1.42]
- IDH1 (710019): isocitrate dehydrogenase [NADP] cytoplasmic [K00031; EC 1.1.1.42]
- XDH (708046): xanthine dehydrogenase/oxidase isoform X1 [K00106; EC 1.17.1.4, 1.17.3.2]
- ACOX1 (705197): peroxisomal acyl-coenzyme A oxidase 1 [K00232; EC 1.3.3.6]
- ACOX3 (722634): peroxisomal acyl-coenzyme A oxidase 3 isoform X1 [K00232; EC 1.3.3.6]
- DDO (100428490): D-aspartate oxidase isoform X1 [K00272; EC 1.4.3.1]
- DAO (706373): D-amino-acid oxidase isoform X1 [K00273; EC 1.4.3.3]
- PIPOX (711090): peroxisomal sarcosine oxidase isoform X1 [K00306; EC 1.5.3.1, 1.5.3.7]
- PAOX (100498675): peroxisomal N(1)-acetyl-spermine/spermidine oxidase [K00308; EC 1.5.3.13]
- PHYH (695915): phytanoyl-CoA dioxygenase, peroxisomal [K00477; EC 1.14.11.18]
- CRAT (716908): carnitine O-acetyltransferase [K00624; EC 2.3.1.7]
- GNPAT (713603): dihydroxyacetone phosphate acyltransferase [K00649; EC 2.3.1.42]
- BAAT (100429419): bile acid-CoA:amino acid N-acyltransferase [K00659; EC 2.3.1.65, 3.1.2.27, 3.1.2.2]
- AGPS (702139): alkyldihydroxyacetonephosphate synthase, peroxisomal isoform X1 [K00803; EC 2.5.1.26]
- AGXT (699941): serine--pyruvate aminotransferase isoform X1 [K00830; EC 2.6.1.44, 2.6.1.45, 2.6.1.51]
- MVK (707645): mevalonate kinase isoform X1 [K00869; EC 2.7.1.36]
- MLYCD (714605): malonyl-CoA decarboxylase, mitochondrial [K01578; EC 4.1.1.9]
- HMGCL (710833): hydroxymethylglutaryl-CoA lyase, mitochondrial isoform X2 [K01640; EC 4.1.3.4]
- HMGCLL1 (714982): 3-hydroxymethyl-3-methylglutaryl-CoA lyase, cytoplasmic isoform X4 [K01640; EC 4.1.3.4]
- AMACR (698365): alpha-methylacyl-CoA racemase [K01796; EC 5.1.99.4]
- ACSL1 (694871): long-chain-fatty-acid--CoA ligase 1 isoform X1 [K01897; EC 6.2.1.3]
- ACSL5 (696404): long-chain-fatty-acid--CoA ligase 5 [K01897; EC 6.2.1.3]
- ACSL4 (704908): long-chain-fatty-acid--CoA ligase 4 [K01897; EC 6.2.1.3]
- ACSL3 (706050): long-chain-fatty-acid--CoA ligase 3 [K01897; EC 6.2.1.3]
- ACSL6 (706847): long-chain-fatty-acid--CoA ligase 6 isoform X1 [K01897; EC 6.2.1.3]
- NUDT12 (703898): peroxisomal NADH pyrophosphatase NUDT12 [K03426; EC 3.6.1.22]
- NUDT13 (707796): nucleoside diphosphate-linked moiety X motif 13 isoform X1 [K03426; EC 3.6.1.22]
- CAT (717406): catalase [K03781; EC 1.11.1.6]
- SOD2 (574097): superoxide dismutase [Mn], mitochondrial [K04564; EC 1.15.1.1]
- SOD1 (574096): superoxide dismutase [Cu-Zn] [K04565; EC 1.15.1.1]
- 693966: LOW QUALITY PROTEIN: superoxide dismutase [Cu-Zn]-like [K04565; EC 1.15.1.1]
- ABCD1 (696794): ATP-binding cassette sub-family D member 1 isoform X1 [K05675; EC 7.6.2.4]
- ABCD2 (697556): ATP-binding cassette sub-family D member 2 isoform X1 [K05676; EC 7.6.2.4]
- ABCD3 (709188): ATP-binding cassette sub-family D member 3 isoform X1 [K05677; EC 7.6.2.4]
- ABCD4 (699380): ATP-binding cassette sub-family D member 4 isoform X1 [K05678; EC 7.6.2.8]
- CROT (706186): peroxisomal carnitine O-octanoyltransferase isoform X3 [K05940; EC 2.3.1.137]
- PEX2 (701636): peroxin-2 [K06664; EC 2.3.2.27, 2.3.2.36]
- ACAA1 (696743): 3-ketoacyl-CoA thiolase, peroxisomal isoform X1 [K07513; EC 2.3.1.16]
- EHHADH (701193): peroxisomal bifunctional enzyme [K07514; EC 4.2.1.17, 1.1.1.35, 5.3.3.8]
- PECR (695174): peroxisomal trans-2-enoyl-CoA reductase [K07753; EC 1.3.1.38]
- EPHX2 (712926): bifunctional epoxide hydrolase 2 isoform X1 [K08726; EC 3.3.2.10, 3.1.3.76]
- SLC27A2 (715237): very long-chain acyl-CoA synthetase [K08746; EC 6.2.1.-, 6.2.1.3]
- SCP2 (715765): non-specific lipid-transfer protein isoform X1 [K08764; EC 2.3.1.176]
- ACOX2 (701565): peroxisomal acyl-coenzyme A oxidase 2 isoform X2 [K10214; EC 1.17.99.3]
- 106999361: dehydrogenase/reductase SDR family member 4 [K11147; EC 1.1.-.-]
- DHRS4L2 (714145): dehydrogenase/reductase SDR family member 4 [K11147; EC 1.1.-.-]
- DHRS4 (714613): dehydrogenase/reductase SDR family member 4 [K11147; EC 1.1.-.-]
- DHRS4L1 (714661): dehydrogenase/reductase SDR family member 4 [K11147; EC 1.1.-.-]
- PRDX5 (719764): peroxiredoxin-5, mitochondrial isoform X1 [K11187; EC 1.11.1.24]
- HAO2 (712615): hydroxyacid oxidase 2 isoform X1 [K11517; EC 1.1.3.15]
- HAO1 (718360): hydroxyacid oxidase 1 [K11517; EC 1.1.3.15]
- ACOT8 (717238): acyl-coenzyme A thioesterase 8 [K11992; EC 3.1.2.27]
- HACL1 (694261): 2-hydroxyacyl-CoA lyase 1 isoform X1 [K12261; EC 4.1.2.63]
- HSD17B4 (698369): peroxisomal multifunctional enzyme type 2 [K12405; EC 1.1.1.-, 4.2.1.107, 4.2.1.119]
- ECH1 (694324): delta(3,5)-Delta(2,4)-dienoyl-CoA isomerase, mitochondrial [K12663; EC 5.3.3.21]
- DECR2 (695540): peroxisomal 2,4-dienoyl-CoA reductase [K13237; EC 1.3.1.124]
- ECI2 (709579): enoyl-CoA delta isomerase 2, mitochondrial isoform X2 [K13239; EC 5.3.3.8]
- 114673005: LOW QUALITY PROTEIN: nitric oxide synthase, inducible-like [K13241; EC 1.14.13.39]
- NOS2 (706921): nitric oxide synthase, inducible [K13241; EC 1.14.13.39]
- PMVK (717014): phosphomevalonate kinase isoform X2 [K13273; EC 2.7.4.2]
- PRDX1 (706142): peroxiredoxin-1 [K13279; EC 1.11.1.24]
- GSTK1 (704240): glutathione S-transferase kappa 1 [K13299; EC 2.5.1.18]
- PEX16 (714904): peroxin-16 [K13335]
- PEX3 (700730): peroxin-3 [K13336]
- PEX19 (106993172): peroxin-19 [K13337]
- PEX1 (702392): peroxin-1 [K13338; EC 3.6.4.-]
- PEX6 (697597): peroxin-6 [K13339; EC 3.6.4.-]
- PEX26 (710470): peroxin-26 [K13340]
- PEX7 (705103): peroxin-7 [K13341]
- PEX5L (708506): peroxin-5 [K13342]
- PEX5 (715173): peroxin-5 [K13342]
- PEX14 (722675): peroxin-14 [K13343]
- PEX13 (717886): peroxin-13 [K13344]
- PEX12 (716045): peroxin-12 [K13345]
- PEX10 (694412): peroxin-10 [K13346; EC 2.3.2.27]
- PXMP2 (693648): peroxisomal membrane protein 2 [K13347]
- MPV17 (701026): protein Mpv17 [K13348]
- MPV17L2 (719413): protein Mpv17 [K13348]
- 106994967: Mpv17-like protein [K13349]
- 713693: Mpv17-like protein [K13349]
- PXMP4 (714056): peroxisomal membrane protein 4 [K13350]
- PEX11A (700511): peroxisomal membrane protein 11A isoform X1 [K13351]
- PEX11B (698184): peroxisomal membrane protein 11B isoform X1 [K13352]
- PEX11G (703198): peroxisomal membrane protein 11C isoform X1 [K13353]
- SLC25A17 (705547): peroxisomal membrane protein PMP34 [K13354]
- NUDT19 (716406): nucleoside diphosphate-linked moiety X motif 19 [K13355; EC 3.6.1.77]
- FAR1 (699947): fatty acyl-CoA reductase 1 isoform X2 [K13356; EC 1.2.1.84]
- FAR2 (710740): fatty acyl-CoA reductase 2 [K13356; EC 1.2.1.84]
- NUDT7 (715443): peroxisomal coenzyme A diphosphatase NUDT7 [K17879; EC 3.6.1.77]

This pathway is Peroxisome - Macaca mulatta (rhesus monkey).
KEGG pathway mcc04146
Class: Cellular Processes > Transport and catabolism

Peroxisomes are essential organelles that play a key role in redox signalling and lipid homeostasis. They contribute to many crucial metabolic processes such as fatty acid oxidation, biosynthesis of ether lipids and free radical detoxification. The biogenesis of peroxisomes starts with the early peroxins PEX3, PEX16 and PEX19 and proceeds via several steps. The import of membrane proteins into peroxisomes needs PEX19 for recognition, targeting and insertion via docking at PEX3. Matrix proteins in the cytosol are recognized by peroxisomal targeting signals (PTS) and transported to the docking complex at the peroxisomal membrane. Peroxisomes' deficiencies lead to severe and often fatal inherited peroxisomal disorders (PD). PDs are usually classified in two groups. The first group is disorders of peroxisome biogenesis which include Zellweger syndrome, and the second group is single peroxisomal enzyme deficiencies.
